A KEGG organism pathway
Organism: Paenilisteria weihenstephanensis (Prokaryotes > Bacteria > Bacilli > Paenilisteria)
Derived from the reference map by orthology, which does not show that the pathway is active here.

Reactions
- Phenylpyruvate <=> L-Phenylalanine. L-Phenylalanine + 2-Oxoglutarate <=> Phenylpyruvate + L-Glutamate (R00694, EC 2.6.1.1, 2.6.1.9). Catalysed by aspartate aminotransferase: UE46_07020; histidinol-phosphate aminotransferase: UE46_06865, UE46_13655.
- D-Phenylalanine <=> Phenylpyruvate. D-Phenylalanine + 2-Oxoglutarate <=> Phenylpyruvate + D-Glutamate (R01582, EC 2.6.1.21). Catalysed by D-alanine transaminase: UE46_10090.
- 2-Phenylacetamide => Phenylacetic acid. 2-Phenylacetamide + H2O <=> Phenylacetic acid + Ammonia (R02540, EC 3.5.1.4). Catalysed by amidase: UE46_13965, UE46_11035.

The pathway described above: Phenylalanine metabolism - Paenilisteria weihenstephanensis
KEGG pathway lwi00360
Class: Metabolism > Amino acid metabolism
